Cellular respiration > tricarboxylic acid cycle > succinate dehydrogenase complex > components > flavoprotein component SDH1
Marchantia polymorpha, MapMan bin assignment (PLAZA 5.0)

Identifier: 2.3.6.1.1
Parent bin: Cellular respiration > tricarboxylic acid cycle > succinate dehydrogenase complex > components

Genes assigned to this bin (1):
- Mapoly0002s0067
